AGORA2 Hafnia paralvei FDAARGOS 158: Unassigned
Organism: Hafnia paralvei FDAARGOS 158
5 reactions and 3 genes.
Reactions are grouped by the subsystem they have in other AGORA2 strains.

1. Propanoate:CoA ligase (AMP-forming) irreversible (r0318i)
   ATP + H+ + Propionate → Propinol adenylate + Diphosphate  (cytoplasm)
   Genes: Hafnia_paralvei_FDAARGOS_158__.RAST.CDS.659

2. Propinol Adenylate:Coa Ligase (AMP-Forming) Ec:6.2.1.17 Ec:6.2.1.1 (r0220)
   Propinol adenylate + CoA ⇌ AMP + H+ + Propanoyl-CoA  (cytoplasm)
   Genes: Hafnia_paralvei_FDAARGOS_158__.RAST.CDS.659
   MetaNetX MNXR5630

3. ATP:(R)-Glycerate 3-Phosphotransferase Ec:2.7.1.31 (r0339)
   ATP + D-glycerate → 3-Phospho-D-glycerate + ADP + H+  (cytoplasm)
   Genes: Hafnia_paralvei_FDAARGOS_158__.RAST.CDS.1011
   MetaNetX MNXR2756

4. Isocitrate:NADP+ Oxidoreductase (Decarboxylating) Ec:1.1.1.42 (r0422)
   Isocitrate + NADP+ ⇌ oxalatosuccinate(3-) + H+ + NADPH  (cytoplasm)
   Genes: Hafnia_paralvei_FDAARGOS_158__.RAST.CDS.3210
   KEGG R01899; MetaNetX MNXR105340

5. Oxalosuccinate:NADP+ Oxidoreductase (Decarboxylating) Ec:1.1.1.42 (r0082)
   oxalatosuccinate(3-) + H+ → 2-Oxoglutarate + CO2  (cytoplasm)
   Genes: Hafnia_paralvei_FDAARGOS_158__.RAST.CDS.3210
   KEGG R00268; MetaNetX MNXR105305